Lipids in Dickeya paradisiaca NCPPB 2511
Subsystem of EMBL GEMs Dickeya paradisiaca NCPPB 2511, a genome-scale metabolic model of Dickeya paradisiaca NCPPB 2511. It holds 5 reactions and 4 genes.
The model file names no subsystems; reactions are grouped by the subsystem or pathway that their identifiers have in BiGG, VMH, KEGG or MetaCyc, so a group may be only a fragment of its pathway.

- Acetyl-CoA + Decanoyl CoA <-> 3-Oxododecanoyl-CoA + CoA in the cytosol. Acetyl CoA C acyltransferase  decanoyl CoA (EC 2.3.1.16), encoded by WP_012764992.1.
- Acetyl-CoA + Dodecanoyl CoA n C120CoA <-> 3-Oxotetradecanoyl-CoA + CoA in the cytosol. Acetyl CoA C acyltransferase  dodecanoyl CoA, encoded by WP_012764992.1.
- NAD+ + Decanoyl CoA <-> Trans-Dec-2-enoyl-CoA + H+ + NADH in the cytosol. Acyl CoA dehydrogenase  decanoyl CoA (EC 1.1.1, 1.3.99.3), encoded by WP_012765021.1.
- NAD+ + Dodecanoyl CoA n C120CoA <-> H+ + NADH + Trans Dodec 2 enoyl CoA in the cytosol. Acyl CoA dehydrogenase  dodecanoyl CoA, encoded by WP_012765021.1.
- Acetyl-CoA + 17 H+ + 6 Malonyl-CoA + 12 NADPH -> 6 CO2 + 7 CoA + 5 H2O + 12 NADP+ + Tetradecanoate (n-C14:0) in the cytosol. B-ketoacyl synthetase (n-C14:0) (EC 2.3.1.41), encoded by WP_012765038.1 and WP_015854012.1.

Genes: WP_012764992.1, WP_012765021.1, WP_012765038.1, WP_015854012.1